A KEGG organism pathway
Organism: Rhodococcoides fascians D188 (Prokaryotes > Bacteria > Actinomycetota > Rhodococcoides)
Genes are placed on KEGG's reference pathway by orthology. The organism may not use every step.

Reaction sequence 1
1) L-Glutamate => L-Glutamyl 5-phosphate. ATP + L-Glutamate <=> ADP + L-Glutamyl 5-phosphate (R00239, EC 2.7.2.11). Catalysed by glutamate 5-kinase: proB (A3L23_03737).
2) L-Glutamyl 5-phosphate => L-Glutamate 5-semialdehyde. L-Glutamate 5-semialdehyde + Orthophosphate + NADP+ <=> L-Glutamyl 5-phosphate + NADPH + H+ (R03313, EC 1.2.1.41). Catalysed by glutamate-5-semialdehyde dehydrogenase: proA_2 (A3L23_03757).
3) L-Glutamate 5-semialdehyde <=> (S)-1-Pyrroline-5-carboxylate. L-Glutamate 5-semialdehyde <=> (S)-1-Pyrroline-5-carboxylate + H2O (R03314). Non-enzymatic.
4) (S)-1-Pyrroline-5-carboxylate <=> L-Proline. L-Proline + NADP+ <=> (S)-1-Pyrroline-5-carboxylate + NADPH + H+ (R01251, EC 1.5.1.2). Catalysed by pyrroline-5-carboxylate reductase: proC_2 (A3L23_02801).

Reaction sequence 2
1) L-Proline => (S)-1-Pyrroline-5-carboxylate. L-Proline + Quinone <=> (S)-1-Pyrroline-5-carboxylate + Hydroquinone (R01253, EC 1.5.5.2). Catalysed by proline dehydrogenase: fadM (A3L23_00862).
2) (S)-1-Pyrroline-5-carboxylate <=> L-Glutamate 5-semialdehyde. L-Glutamate 5-semialdehyde <=> (S)-1-Pyrroline-5-carboxylate + H2O (R03314). Non-enzymatic.
3) L-Glutamate 5-semialdehyde => L-Glutamate. L-Glutamate 5-semialdehyde + NADP+ + H2O <=> L-Glutamate + NADPH + H+ (R13148, EC 1.2.1.88). Catalysed by 1-pyrroline-5-carboxylate dehydrogenase: rocA1 (A3L23_00861).

Reaction sequence 3 (genes listed for only part of it)
1) Putrescine => N-Acetylputrescine. Reaction R01156. No gene is listed for this step.
2) N-Acetylputrescine => N4-Acetylaminobutanal. N-Acetylputrescine + H2O + Oxygen <=> N4-Acetylaminobutanal + Ammonia + Hydrogen peroxide (R04025, EC 1.4.3.4). Catalysed by monoamine oxidase: puo_2 (A3L23_02178).
3) N4-Acetylaminobutanal => 4-Acetamidobutanoate. N4-Acetylaminobutanal + NAD+ + H2O <=> 4-Acetamidobutanoate + NADH + H+ (R05050, EC 1.2.1.3). Catalysed by aldehyde dehydrogenase (NAD+): ald_1 (A3L23_01007).
4) 4-Acetamidobutanoate => 4-Aminobutanoate. Reaction R01987. No gene is listed for this step.

Further reactions
(S)-1-Pyrroline-5-carboxylate <=> L-Proline. L-Proline + NAD+ <=> (S)-1-Pyrroline-5-carboxylate + NADH + H+ (R01248, EC 1.5.1.2). Catalysed by pyrroline-5-carboxylate reductase: proC_2.
4-Guanidinobutanamide => 4-Guanidinobutanoate. 4-Guanidinobutanamide + H2O <=> 4-Guanidinobutanoate + Ammonia (R03180, EC 3.5.1.4). Catalysed by amidase: gatA_1 (A3L23_00446), aam_1 (A3L23_00972), gatA_2 (A3L23_00979), nylA (A3L23_02198), aam_2 (A3L23_03488), amiA2 (A3L23_03797).
Agmatine => N-Carbamoylputrescine. Agmatine + H2O <=> N-Carbamoylputrescine + Ammonia (R01416, EC 3.5.3.12). Catalysed by agmatine deiminase: aguA (A3L23_00935).
N-Carbamoylputrescine => Putrescine. N-Carbamoylputrescine + H2O <=> Putrescine + CO2 + Ammonia (R01152, EC 3.5.1.53). Catalysed by N-carbamoylputrescine amidase: ramA_2 (A3L23_01541).
Putrescine => 4-Aminobutyraldehyde. Putrescine + Oxygen + H2O <=> 4-Aminobutyraldehyde + Ammonia + Hydrogen peroxide (R01151, EC 1.4.3.10). Catalysed by putrescine oxidase: puo_1 (A3L23_00934).
4-Aminobutyraldehyde => 4-Aminobutanoate. 4-Aminobutyraldehyde + NADP+ + H2O <=> 4-Aminobutanoate + NADPH + H+ (R01986, EC 1.2.1.3). Catalysed by aldehyde dehydrogenase (NAD+): ald_1.
4-Aminobutyraldehyde => 4-Aminobutanoate. 4-Aminobutyraldehyde + NAD+ + H2O <=> 4-Aminobutanoate + NADH + H+ (R02549, EC 1.2.1.3). Catalysed by aldehyde dehydrogenase (NAD+): ald_1.
Putrescine => 4-Aminobutyraldehyde. Putrescine + Pyruvate <=> 4-Aminobutyraldehyde + L-Alanine (R08714, EC 2.6.1.113). Catalysed by putrescine---pyruvate transaminase: bauA (A3L23_04506).
Creatinine => N-Methylhydantoin. Creatinine + H2O <=> N-Methylhydantoin + Ammonia (R02922, EC 3.5.4.21). Catalysed by cytosine/creatinine deaminase: tadA_2 (A3L23_03474).
N-Methylhydantoin <=> N-Carbamoylsarcosine. ATP + N-Methylhydantoin + 2 H2O <=> ADP + Orthophosphate + N-Carbamoylsarcosine (R03187, EC 3.5.2.14). Catalysed by N-methylhydantoinase A: apc3_1 (A3L23_03452), apc3_2 (A3L23_03480); N-methylhydantoinase B: apc4_1 (A3L23_03451), apc4_2 (A3L23_03479).
L-Glutamate 5-semialdehyde => L-Glutamate. L-Glutamate 5-semialdehyde + NAD+ + H2O <=> L-Glutamate + NADH + H+ (R00245, EC 1.2.1.88). Catalysed by 1-pyrroline-5-carboxylate dehydrogenase: rocA1.
(S)-1-Pyrroline-5-carboxylate => L-Glutamate. (S)-1-Pyrroline-5-carboxylate + NAD+ + 2 H2O <=> L-Glutamate + NADH + H+ (R00707, EC 1.2.1.88). Catalysed by 1-pyrroline-5-carboxylate dehydrogenase: rocA1.
L-1-Pyrroline-3-hydroxy-5-carboxylate => Hydroxyproline. Hydroxyproline + NAD+ <=> L-1-Pyrroline-3-hydroxy-5-carboxylate + NADH + H+ (R03291, EC 1.5.1.2). Catalysed by pyrroline-5-carboxylate reductase: proC_2.
L-1-Pyrroline-3-hydroxy-5-carboxylate => Hydroxyproline. Hydroxyproline + NADP+ <=> L-1-Pyrroline-3-hydroxy-5-carboxylate + NADPH + H+ (R03293, EC 1.5.1.2). Catalysed by pyrroline-5-carboxylate reductase: proC_2.
L-4-Hydroxyglutamate semialdehyde => L-erythro-4-Hydroxyglutamate. L-erythro-4-Hydroxyglutamate + NADH + H+ <=> L-4-Hydroxyglutamate semialdehyde + NAD+ + H2O (R05051, EC 1.2.1.88). Catalysed by 1-pyrroline-5-carboxylate dehydrogenase: rocA1.
L-1-Pyrroline-3-hydroxy-5-carboxylate => L-erythro-4-Hydroxyglutamate. L-1-Pyrroline-3-hydroxy-5-carboxylate + NAD+ + 2 H2O <=> L-erythro-4-Hydroxyglutamate + NADH + H+ (R04444, EC 1.2.1.88). Catalysed by 1-pyrroline-5-carboxylate dehydrogenase: rocA1.
L-1-Pyrroline-3-hydroxy-5-carboxylate => L-erythro-4-Hydroxyglutamate. L-1-Pyrroline-3-hydroxy-5-carboxylate + NADP+ + 2 H2O <=> L-erythro-4-Hydroxyglutamate + NADPH + H+ (R04445, EC 1.2.1.88). Catalysed by 1-pyrroline-5-carboxylate dehydrogenase: rocA1.
Peptide => L-Proline. Peptide + H2O <=> L-Proline + Peptide (R00135, EC 3.4.11.5). Catalysed by proline iminopeptidase: pip_1 (A3L23_03367), pip_2 (A3L23_03871).

Other genes on the map
gbh (A3L23_00337): Guanidinobutyrase [K25365; EC 3.5.3.7, 3.5.3.10]

The pathway described above: Arginine and proline metabolism - Rhodococcoides fascians D188
KEGG pathway rfa00330
Class: Metabolism > Amino acid metabolism

Modules complete in this genome
Proline biosynthesis, glutamate => proline (M00015)
Proline degradation, proline => glutamate (M00970)
